Polypeptide chain elongation in Cerasibacillus quisquiliarum

Class: Protein biosynthesis. Proteins placed by automatic annotation (unreviewed entries).

Other members. Genes: efp (CQU01_13650, A0A511UWY5)
